A KEGG organism pathway
Organism: Hymenobacter busanensis (Prokaryotes > Bacteria > Bacteroidota > Hymenobacter)
Projected from a reference pathway through KEGG orthologs, so not all of it need apply to this organism.
Only part of this genome's gene assignments is listed here.

[Reactions]
- Gangliotriaosylceramide-II3 sulfate => Lactosylceramide sulfate. Gangliotriaosylceramide-II3 sulfate + H2O <=> Lactosylceramide sulfate + N-Acetyl-D-galactosamine (R12963, EC 3.2.1.52). Catalysed by hexosaminidase: GUY19_19355.
- Globoside => alpha-D-Galactosyl-(1->4)-beta-D-galactosyl-(1->4)-beta-D-glucosyl-(1<->1)-ceramide. alpha-D-Galactosyl-(1->4)-beta-D-galactosyl-(1->4)-beta-D-glucosyl-(1<->1)-ceramide + N-Acetyl-D-galactosamine <=> Globoside + H2O (R04184, EC 3.2.1.52). Catalysed by hexosaminidase: GUY19_19355.
- N-Acetyl-D-galactosaminyl-(N-acetylneuraminyl)-D-galactosyl-D-glucosylceramide => GM3. N-Acetyl-D-galactosaminyl-(N-acetylneuraminyl)-D-galactosyl-D-glucosylceramide + H2O <=> GM3 + N-Acetyl-D-galactosamine (R04586, EC 3.2.1.52). Catalysed by hexosaminidase: GUY19_19355.
- GA2 => Lactosylceramide. GA2 + H2O <=> Lactosylceramide + N-Acetyl-D-galactosamine (R03492, EC 3.2.1.52). Catalysed by hexosaminidase: GUY19_19355.

The pathway described above: Sphingolipid metabolism - Hymenobacter busanensis
KEGG pathway hbn00600
Class: Metabolism > Lipid metabolism
